Pyruvate fermentation to lactate in Otolemur garnettii

Class: Fermentation. Proteins placed by automatic annotation (unreviewed entries).

Sub-pathway: (S)-lactate from pyruvate
Step 1 of 1: L-lactate dehydrogenase (EC 1.1.1.27). Genes: LDHB (H0WQM7), LDHAL6A (H0X069), LOC100944465 (H0XKG8)
  (S)-lactate + NAD(+) = pyruvate + NADH + H(+) [RHEA:23444]

Not placed at a step:
Other members. Genes: ENSOGAG00000003725.2 (H0WNB6)
